Tetrahydrofolate biosynthesis in Saliterribacillus persicus

Class: Cofactor biosynthesis. Proteins placed by automatic annotation (unreviewed entries).

Sub-pathway: 2-amino-4-hydroxy-6-hydroxymethyl-7,8-dihydropteridine diphosphate from 7,8-dihydroneopterin triphosphate
Step 3 of 4: dihydroneopterin aldolase (EC 4.1.2.25). Genes: DFR57_1204 (A0A368XAH1)
  7,8-dihydroneopterin = 6-hydroxymethyl-7,8-dihydropterin + glycolaldehyde [RHEA:10540]
Step 4 of 4: 2-amino-4-hydroxy-6-hydroxymethyldihydropteridine diphosphokinase (EC 2.7.6.3). Genes: DFR57_1203 (A0A368X509)
  6-hydroxymethyl-7,8-dihydropterin + ATP = (7,8-dihydropterin-6-yl)methyl diphosphate + AMP + H(+) [RHEA:11412]

Sub-pathway: 7,8-dihydrofolate from 2-amino-4-hydroxy-6-hydroxymethyl-7,8-dihydropteridine diphosphate and 4-aminobenzoate
Step 1 of 2: dihydropteroate synthase (EC 2.5.1.15). Genes: DFR57_1205 (A0A368X5D1)
  (7,8-dihydropterin-6-yl)methyl diphosphate + 4-aminobenzoate = 7,8-dihydropteroate + diphosphate [RHEA:19949]

Sub-pathway: 5,6,7,8-tetrahydrofolate from 7,8-dihydrofolate
Step 1 of 1: dihydrofolate reductase (EC 1.5.1.3). Genes: DFR57_112142 (A0A368XAH5)
  (6S)-5,6,7,8-tetrahydrofolate + NADP(+) = 7,8-dihydrofolate + NADPH + H(+) [RHEA:15009]
